Organism: Arabidopsis thaliana
Source: MapMan bin assignment (MapMan store resource 532)

Genes assigned to this bin (1):
- CRR3 (chlororespiratory reduction 3)

MapMan bin: Photosynthesis > photophosphorylation > chlororespiration > NADH dehydrogenase-like (NDH) complex > assembly and maintenance > assembly factor (CRR3)
Identifier: 1.1.8.1.6.4
Parent bin: Photosynthesis > photophosphorylation > chlororespiration > NADH dehydrogenase-like (NDH) complex > assembly and maintenance
